One subsystem of EMBL GEMs Salegentibacter holothuriorum DSM 23405, a genome-scale metabolic model of Salegentibacter holothuriorum DSM 23405: 11 reactions and 12 genes.
The model file names no subsystems; reactions are grouped by the subsystem or pathway that their identifiers have in BiGG, VMH, KEGG or MetaCyc, so a group may be only a fragment of its pathway.

reaction | equation | compartment | EC | gene rule | PMID
Calcium transport via ABC system | ATP [cytosol] + H2O [cytosol] + Calcium [extracellular space] => ADP [cytosol] + Calcium [cytosol] + H+ [cytosol] + Phosphate [cytosol] | several | 3.6.3.8 | WP_079720838.1 | -
Glucose dehydrogenase (ubiquinone-8 as acceptor) (periplasm) | Ubiquinone-8 [cytosol] + D-Glucose [periplasm] + H2O [periplasm] => Ubiquinol-8 [cytosol] + D-Gluconate [periplasm] + H+ [periplasm] | several | - | WP_079719278.1 | -
L-Lactate dehydrogenase (ubiquinone) | L-Lactate + Ubiquinone-8 => Pyruvate + Ubiquinol-8 | cytosol | 1.1.2.3 | WP_079721502.1 | -
L-Lactate dehydrogenase (menaquinone) | L-Lactate + Menaquinone 8 => Menaquinol 8 + Pyruvate | cytosol | 1.1.2.3 | WP_079721502.1 | -
NADH dehydrogenase (menaquinone-8 & 0 protons) | H+ + Menaquinone 8 + NADH => Menaquinol 8 + NAD+ | cytosol | - | WP_079721155.1 | -
NADH dehydrogenase (ubiquinone-8 ) | H+ + NADH + Ubiquinone-8 => NAD+ + Ubiquinol-8 | cytosol | - | WP_079721155.1 | -
NADPH Quinone Reductase (Ubiquinone-8) | H+ + NADPH + Ubiquinone-8 => NADP+ + Ubiquinol-8 | cytosol | - | WP_079718825.1 | -
QRr | H+ + NADPH + Ubiquinone => NADP+ + Ubiquinol | cytosol | - | WP_079718825.1 | -
Thioredoxin reductase (NADPH) | H+ + NADPH + Oxidized thioredoxin => NADP+ + Reduced thioredoxin | cytosol | 1.8.1.9 | WP_079718901.1 or WP_079720739.1 or WP_079721582.1 or WP_079721638.1 or WP_079721868.1 or WP_079722134.1 or (WP_057482647.1 and WP_079718901.1) or (WP_079718901.1 and WP_079720739.1) or (WP_079718901.1 and WP_079722134.1) | -
Dimethyl sulfoxide reductase (Demethylmenaquinol 8) | 2-Demethylmenaquinol 8 [cytosol] + Dimethyl sulfoxide [extracellular space] => 2-Demethylmenaquinone 8 [cytosol] + Dimethyl sulfide [extracellular space] + H2O [extracellular space] | several | - | - | -
NADH dehydrogenase (demethylmenaquinone-8 & 0 protons) | 2-Demethylmenaquinone 8 + H+ + NADH => 2-Demethylmenaquinol 8 + NAD+ | cytosol | - | WP_079721155.1 | -

Subsystem: Oxidative Phosphorylation